L-lysine biosynthesis via DAP pathway in Cavenderia fasciculata

Class: Amino-acid biosynthesis. Proteins placed by automatic annotation (unreviewed entries).

Sub-pathway: (S)-tetrahydrodipicolinate from L-aspartate
Step 1 of 4: aspartate kinase (EC 2.7.2.4); homoserine dehydrogenase (EC 1.1.1.3). Genes: DFA_07277 (F4PVZ3)
  L-aspartate + ATP = 4-phospho-L-aspartate + ADP [RHEA:23776]
  L-homoserine + NADP(+) = L-aspartate 4-semialdehyde + NADPH + H(+) [RHEA:15761]

Sub-pathway: DL-2,6-diaminopimelate from LL-2,6-diaminopimelate
Step 1 of 1: diaminopimelate epimerase (EC 5.1.1.7). Genes: DFA_11513 (F4QDC4)
  (2S,6S)-2,6-diaminopimelate = meso-2,6-diaminopimelate [RHEA:15393]
